HLA-G
Organism: Homo sapiens
Modification: phosphorylation
Evidence: text mining, prediction, high-throughput screens or automatic expansion of pathway diagrams; not curated as such by hand; the effect may be indirect
Protein name: HLA class I histocompatibility antigen, alpha chain G

Proteins and sites reported downstream:
- AKT1: Ser473 [REACH; PMID 33193435]